MapMan bin: Cell cycle organisation > mitosis and meiosis > chromosome segregation > centromere assembly and maintenance
Species: Miscanthus sinensis
Database: MapMan bin assignment (PLAZA 5.0)
Identifier: 13.3.2.2
Parent bin: Cell cycle organisation > mitosis and meiosis > chromosome segregation
Child terms with annotated genes: Cell cycle organisation > mitosis and meiosis > chromosome segregation > centromere assembly and maintenance > chromosome passenger complex (CPC) (6); Cell cycle organisation > mitosis and meiosis > chromosome segregation > centromere assembly and maintenance > centromere maintenance factor (GIP) (2); Cell cycle organisation > mitosis and meiosis > chromosome segregation > centromere assembly and maintenance > histone H3 variant (CENH3) (1); Cell cycle organisation > mitosis and meiosis > chromosome segregation > centromere assembly and maintenance > CENH3-recruitment factor (KNL2/Mis18) (4)

Cell cycle organisation > mitosis and meiosis > chromosome segregation > centromere assembly and maintenance > chromosome passenger complex (CPC) (6):
Misin03G191900, Misin04G219000, Misin07G526400, Misin08G311100, Misin16G023600, Misin19G076100

Cell cycle organisation > mitosis and meiosis > chromosome segregation > centromere assembly and maintenance > centromere maintenance factor (GIP) (2):
Misin02G016400, Misin01G024100

Cell cycle organisation > mitosis and meiosis > chromosome segregation > centromere assembly and maintenance > histone H3 variant (CENH3) (1):
- Misin17G183000

Cell cycle organisation > mitosis and meiosis > chromosome segregation > centromere assembly and maintenance > CENH3-recruitment factor (KNL2/Mis18) (4):
Misin18G222000, Misin19G217800, Misin14G165800, Misin19G217500
